EMBL GEMs endosymbiont of Ridgeia piscesae: Glutamate metabolism
Organism: endosymbiont of Ridgeia piscesae
6 reactions and 9 genes.
The model file names no subsystems; reactions are grouped by the subsystem or pathway that their identifiers have in BiGG, VMH, KEGG or MetaCyc, so a group may be only a fragment of its pathway.

1. Glutamine synthetase, EC 6.3.1.2
   ATP + L-Glutamate + Ammonium => ADP + L-Glutamine + H+ + Phosphate  (cytosol)
   Genes: WP_057956356.1

2. Glutaminase, EC 6.3.5.5
   L-Glutamine + H2O => L-Glutamate + Ammonium  (cytosol)
   Genes: WP_057956241.1

3. Glutamate Decarboxylase, EC 4.1.1.15
   L-Glutamate + H+ => 4-Aminobutanoate + CO2  (cytosol)
   Genes: WP_057955705.1

4. Glutamate dehydrogenase  NAD, EC 1.4.1.4
   L-Glutamate + H2O + NAD+ => 2-Oxoglutarate + H+ + NADH + Ammonium  (cytosol)
   Genes: WP_082626927.1

5. Glutamate dehydrogenase (NADP), EC 1.4.1.4
   L-Glutamate + H2O + NADP+ <=> 2-Oxoglutarate + H+ + NADPH + Ammonium  (cytosol)
   Genes: WP_082626927.1

6. Glutamate synthase (NADPH), EC 1.4.1.13
   2-Oxoglutarate + L-Glutamine + H+ + NADPH => 2 L-Glutamate + NADP+  (cytosol)
   Genes: (WP_057955154.1 and WP_082626855.1) or (WP_057956202.1 and WP_082626855.1) or (WP_057956460.1 and WP_057956461.1)